Isopentenyl diphosphate biosynthesis via DXP pathway in Thalassotalea mangrovi

Class: Isoprenoid biosynthesis. Proteins placed by automatic annotation (unreviewed entries).

Sub-pathway: isopentenyl diphosphate from 1-deoxy-D-xylulose 5-phosphate
Step 1 of 6: 1-deoxy-D-xylulose-5-phosphate reductoisomerase (EC 1.1.1.267). Genes: ispC (E8M12_13065, A0A4U1B3A9)
  2-C-methyl-D-erythritol 4-phosphate + NADP(+) = 1-deoxy-D-xylulose 5-phosphate + NADPH + H(+) [RHEA:13717]
Step 2 of 6: 2-C-methyl-D-erythritol 4-phosphate cytidylyltransferase (EC 2.7.7.60). Genes: ispD (E8M12_05920, A0A4U1B6T1)
  2-C-methyl-D-erythritol 4-phosphate + CTP + H(+) = 4-CDP-2-C-methyl-D-erythritol + diphosphate [RHEA:13429]
Step 3 of 6: 4-(cytidine 5'-diphospho)-2-C-methyl-D-erythritol kinase (EC 2.7.1.148). Genes: ispE (E8M12_06775, A0A4U1B644)
  4-CDP-2-C-methyl-D-erythritol + ATP = 4-CDP-2-C-methyl-D-erythritol 2-phosphate + ADP + H(+) [RHEA:18437]
Step 4 of 6: 2-C-methyl-D-erythritol 2,4-cyclodiphosphate synthase (EC 4.6.1.12). Genes: ispF (E8M12_05915, A0A4U1B7J7)
  4-CDP-2-C-methyl-D-erythritol 2-phosphate = 2-C-methyl-D-erythritol 2,4-cyclic diphosphate + CMP [RHEA:23864]
Step 5 of 6: (E)-4-hydroxy-3-methylbut-2-enyl-diphosphate synthase (flavodoxin) (EC 1.17.7.3). Genes: ispG (E8M12_02200, A0A4V6WML8)
  (2E)-4-hydroxy-3-methylbut-2-enyl diphosphate + oxidized [flavodoxin] + H2O + 2 H(+) = 2-C-methyl-D-erythritol 2,4-cyclic diphosphate + reduced [flavodoxin] [RHEA:43604]
Step 6 of 6: 4-hydroxy-3-methylbut-2-enyl diphosphate reductase (EC 1.17.7.4). Genes: ispH (E8M12_12605, A0A4U1B3H2)
  dimethylallyl diphosphate + 2 oxidized [2Fe-2S]-[ferredoxin] + H2O = (2E)-4-hydroxy-3-methylbut-2-enyl diphosphate + 2 reduced [2Fe-2S]-[ferredoxin] + 2 H(+) [RHEA:24825]
  isopentenyl diphosphate + 2 oxidized [2Fe-2S]-[ferredoxin] + H2O = (2E)-4-hydroxy-3-methylbut-2-enyl diphosphate + 2 reduced [2Fe-2S]-[ferredoxin] + 2 H(+) [RHEA:24488]
